Gorai.005G044800 targets
Gossypium raimondii, PlantRegMap

Method: promoter scan with the factor's binding motif, no further support

Genes with the motif in their promoter (838):
Gorai.001G005400, Gorai.001G006900, Gorai.001G011300, Gorai.001G014500, Gorai.001G020600, Gorai.001G027500, Gorai.001G040600, Gorai.001G044100, Gorai.001G046500, Gorai.001G052400, Gorai.001G053800, Gorai.001G090600, Gorai.001G091200, Gorai.001G092900, Gorai.001G098200, Gorai.001G104900, Gorai.001G105800, Gorai.001G106400, Gorai.001G108000, Gorai.001G110100, Gorai.001G125100, Gorai.001G126600, Gorai.001G131700, Gorai.001G132400, Gorai.001G136100,
Gorai.001G136700, Gorai.001G139600, Gorai.001G144400, Gorai.001G146600, Gorai.001G151000, Gorai.001G152900, Gorai.001G169800, Gorai.001G172300, Gorai.001G180400, Gorai.001G182100, Gorai.001G184300, Gorai.001G192500, Gorai.001G199000, Gorai.001G199600, Gorai.001G199700, Gorai.001G200700, Gorai.001G201700, Gorai.001G210500, Gorai.001G213800, Gorai.001G219600, Gorai.001G224400, Gorai.001G225100, Gorai.001G231300, Gorai.001G237800, Gorai.001G250100,
Gorai.001G250400, Gorai.001G251800, Gorai.001G256600, Gorai.001G257200, Gorai.001G266900, Gorai.001G272200, Gorai.001G276400, Gorai.002G003300, Gorai.002G005800, Gorai.002G010700, Gorai.002G024000, Gorai.002G027800, Gorai.002G030800, Gorai.002G031500, Gorai.002G032300, Gorai.002G038700, Gorai.002G045400, Gorai.002G047000, Gorai.002G053500, Gorai.002G055400, Gorai.002G070300, Gorai.002G076000, Gorai.002G077200, Gorai.002G094100, Gorai.002G095200,
Gorai.002G104600, Gorai.002G105200, Gorai.002G112200, Gorai.002G120300, Gorai.002G120600, Gorai.002G125400, Gorai.002G127400, Gorai.002G134700, Gorai.002G143200, Gorai.002G148700, Gorai.002G153800, Gorai.002G154300, Gorai.002G154800, Gorai.002G168800, Gorai.002G169800, Gorai.002G174200, Gorai.002G179100, Gorai.002G181900, Gorai.002G183100, Gorai.002G195300, Gorai.002G199900, Gorai.002G208300, Gorai.002G216900, Gorai.002G223200, Gorai.002G229100,
Gorai.002G229700, Gorai.002G230400, Gorai.002G237800, Gorai.002G244400, Gorai.002G247900, Gorai.002G254000, Gorai.002G263600, Gorai.002G265700, Gorai.002G266300, Gorai.003G003000, Gorai.003G007600, Gorai.003G008400, Gorai.003G009100, Gorai.003G011900, Gorai.003G015800, Gorai.003G016600, Gorai.003G016700, Gorai.003G019800, Gorai.003G023700, Gorai.003G032100, Gorai.003G036200, Gorai.003G036300, Gorai.003G036900, Gorai.003G039900, Gorai.003G040600,
Gorai.003G042700, Gorai.003G044700, Gorai.003G045800, Gorai.003G054000, Gorai.003G062000, Gorai.003G062700, Gorai.003G070700, Gorai.003G076600, Gorai.003G077500, Gorai.003G081800, Gorai.003G085500, Gorai.003G085600, Gorai.003G085700, Gorai.003G091400, Gorai.003G093100, Gorai.003G094800, Gorai.003G100500, Gorai.003G101400, Gorai.003G103400, Gorai.003G115400, Gorai.003G120000, Gorai.003G125900, Gorai.003G135700, Gorai.003G135800, Gorai.003G136200,
Gorai.003G138100, Gorai.003G155200, Gorai.003G158300, Gorai.003G159600, Gorai.003G161500, Gorai.003G165500, Gorai.003G174600, Gorai.003G175600, Gorai.003G176800, Gorai.003G177600, Gorai.003G179200, Gorai.003G183100, Gorai.003G185200, Gorai.004G005100, Gorai.004G005300, Gorai.004G010900, Gorai.004G011600, Gorai.004G015500, Gorai.004G017500, Gorai.004G019100, Gorai.004G019600, Gorai.004G022800, Gorai.004G025500, Gorai.004G045600, Gorai.004G055700,
Gorai.004G057400, Gorai.004G067600, Gorai.004G088200, Gorai.004G101200, Gorai.004G101800, Gorai.004G107500, Gorai.004G110200, Gorai.004G112200, Gorai.004G117500, Gorai.004G120500, Gorai.004G122000, Gorai.004G122700, Gorai.004G125500, Gorai.004G129300, Gorai.004G134000, Gorai.004G140000, Gorai.004G147100, Gorai.004G151600, Gorai.004G154200, Gorai.004G157300, Gorai.004G161200, Gorai.004G161800, Gorai.004G162000, Gorai.004G168600, Gorai.004G169000,
Gorai.004G170600, Gorai.004G177100, Gorai.004G183600, Gorai.004G190300, Gorai.004G193300, Gorai.004G198800, Gorai.004G202600, Gorai.004G207200, Gorai.004G207800, Gorai.004G211900, Gorai.004G213900, Gorai.004G215500, Gorai.004G216500, Gorai.004G216900, Gorai.004G219000, Gorai.004G219700, Gorai.004G221900, Gorai.004G243900, Gorai.004G244000, Gorai.004G257400, Gorai.004G257700, Gorai.004G258500, Gorai.004G259400, Gorai.004G261300, Gorai.004G269300,
Gorai.004G273400, Gorai.004G273700, Gorai.004G275000, Gorai.004G276900, Gorai.004G282700, Gorai.005G002400, Gorai.005G005800, Gorai.005G007500, Gorai.005G007600, Gorai.005G012200, Gorai.005G017800, Gorai.005G035200, Gorai.005G036000, Gorai.005G038100, Gorai.005G039600, Gorai.005G039700, Gorai.005G039800, Gorai.005G042000, Gorai.005G043700, Gorai.005G060500, Gorai.005G073800, Gorai.005G074000, Gorai.005G077000, Gorai.005G084300, Gorai.005G091800,
Gorai.005G106900, Gorai.005G112900, Gorai.005G115900, Gorai.005G118800, Gorai.005G121800, Gorai.005G128600, Gorai.005G129300, Gorai.005G130100, Gorai.005G149100, Gorai.005G166500, Gorai.005G170900, Gorai.005G171400, Gorai.005G172400, Gorai.005G179100, Gorai.005G184900, Gorai.005G202700, Gorai.005G206800, Gorai.005G209900, Gorai.005G217800, Gorai.005G218800, Gorai.005G220100, Gorai.005G225600, Gorai.005G225800, Gorai.005G230000, Gorai.005G230900,
Gorai.005G235000, Gorai.005G241500, Gorai.005G243800, Gorai.005G246200, Gorai.005G249100, Gorai.005G251900, Gorai.005G253100, Gorai.005G253600, Gorai.005G262800, Gorai.005G266100, Gorai.006G000600, Gorai.006G009000, Gorai.006G024000, Gorai.006G028900, Gorai.006G049700, Gorai.006G053600, Gorai.006G054900, Gorai.006G056500, Gorai.006G057000, Gorai.006G059800, Gorai.006G060200, Gorai.006G061900, Gorai.006G065400, Gorai.006G067000, Gorai.006G070200,
Gorai.006G075000, Gorai.006G085400, Gorai.006G087900, Gorai.006G093000, Gorai.006G094400, Gorai.006G094600, Gorai.006G096100, Gorai.006G102200, Gorai.006G106600, Gorai.006G110300, Gorai.006G111300, Gorai.006G112800, Gorai.006G122100, Gorai.006G131000, Gorai.006G140500, Gorai.006G143400, Gorai.006G144800, Gorai.006G147200, Gorai.006G156800, Gorai.006G166400, Gorai.006G173500, Gorai.006G174800, Gorai.006G179200, Gorai.006G180900, Gorai.006G184200,
Gorai.006G184900, Gorai.006G189500, Gorai.006G193600, Gorai.006G197700, Gorai.006G204800, Gorai.006G206900, Gorai.006G212600, Gorai.006G218800, Gorai.006G221000, Gorai.006G226700, Gorai.006G239600, Gorai.006G242800, Gorai.006G254300, Gorai.006G263200, Gorai.006G266500, Gorai.006G274100, Gorai.006G274300, Gorai.007G003900, Gorai.007G006100, Gorai.007G010700, Gorai.007G020800, Gorai.007G022000, Gorai.007G024600, Gorai.007G026300, Gorai.007G032400,
Gorai.007G032500, Gorai.007G041400, Gorai.007G044600, Gorai.007G066700, Gorai.007G075500, Gorai.007G076400, Gorai.007G077000, Gorai.007G078600, Gorai.007G080600, Gorai.007G083300, Gorai.007G093000, Gorai.007G094900, Gorai.007G095400, Gorai.007G096000, Gorai.007G098900, Gorai.007G105800, Gorai.007G111900, Gorai.007G118400, Gorai.007G121300, Gorai.007G123200, Gorai.007G125300, Gorai.007G130200, Gorai.007G131400, Gorai.007G138500, Gorai.007G145800,
Gorai.007G146600, Gorai.007G147200, Gorai.007G147500, Gorai.007G148000, Gorai.007G150100, Gorai.007G155400, Gorai.007G161300, Gorai.007G161800, Gorai.007G171700, Gorai.007G171800, Gorai.007G174500, Gorai.007G176700, Gorai.007G179800, Gorai.007G181700, Gorai.007G184300, Gorai.007G190700, Gorai.007G194800, Gorai.007G206600, Gorai.007G209600, Gorai.007G215700, Gorai.007G216600, Gorai.007G223200, Gorai.007G224000, Gorai.007G226600, Gorai.007G228900,
Gorai.007G230000, Gorai.007G238700, Gorai.007G244800, Gorai.007G249000, Gorai.007G249400, Gorai.007G252200, Gorai.007G252700, Gorai.007G259500, Gorai.007G264600, Gorai.007G264900, Gorai.007G277100, Gorai.007G277400, Gorai.007G277800, Gorai.007G277900, Gorai.007G280200, Gorai.007G286900, Gorai.007G292700, Gorai.007G293200, Gorai.007G297800, Gorai.007G299300, Gorai.007G305600, Gorai.007G306000, Gorai.007G308400, Gorai.007G310400, Gorai.007G322600,
Gorai.007G339800, Gorai.007G341600, Gorai.007G343800, Gorai.007G344800, Gorai.007G344900, Gorai.007G351000, Gorai.007G355700, Gorai.007G357900, Gorai.007G359100, Gorai.007G359200, Gorai.007G360700, Gorai.007G361300, Gorai.007G362700, Gorai.007G362900, Gorai.007G363300, Gorai.007G364100, Gorai.007G364300, Gorai.007G367600, Gorai.007G372500, Gorai.007G377500, Gorai.008G000300, Gorai.008G006200, Gorai.008G006300, Gorai.008G008500, Gorai.008G014700,
Gorai.008G015500, Gorai.008G024700, Gorai.008G035300, Gorai.008G040100, Gorai.008G040600, Gorai.008G040800, Gorai.008G041900, Gorai.008G044200, Gorai.008G045800, Gorai.008G052000, Gorai.008G052500, Gorai.008G063800, Gorai.008G064900, Gorai.008G070800, Gorai.008G071900, Gorai.008G077000, Gorai.008G098100, Gorai.008G105900, Gorai.008G108600, Gorai.008G117900, Gorai.008G118800, Gorai.008G118900, Gorai.008G122200, Gorai.008G123100, Gorai.008G124600,
Gorai.008G127400, Gorai.008G130200, Gorai.008G131300, Gorai.008G132600, Gorai.008G145700, Gorai.008G147000, Gorai.008G147500, Gorai.008G147700, Gorai.008G151500, Gorai.008G154500, Gorai.008G156800, Gorai.008G158100, Gorai.008G163400, Gorai.008G163600, Gorai.008G163800, Gorai.008G168200, Gorai.008G178900, Gorai.008G181100, Gorai.008G185000, Gorai.008G185700, Gorai.008G189900, Gorai.008G193800, Gorai.008G195800, Gorai.008G197800, Gorai.008G201200,
Gorai.008G204300, Gorai.008G209900, Gorai.008G210600, Gorai.008G214700, Gorai.008G215900, Gorai.008G217400, Gorai.008G234100, Gorai.008G238800, Gorai.008G239300, Gorai.008G248500, Gorai.008G250000, Gorai.008G250500, Gorai.008G256100, Gorai.008G261500, Gorai.008G262400, Gorai.008G263700, Gorai.008G267900, Gorai.008G268000, Gorai.008G271900, Gorai.008G275400, Gorai.008G276500, Gorai.008G280100, Gorai.008G283500, Gorai.008G292200, Gorai.009G001000,
Gorai.009G006900, Gorai.009G010500, Gorai.009G021100, Gorai.009G027400, Gorai.009G034700, Gorai.009G036900, Gorai.009G038800, Gorai.009G039100, Gorai.009G046500, Gorai.009G053300, Gorai.009G054700, Gorai.009G056100, Gorai.009G060600, Gorai.009G061400, Gorai.009G064800, Gorai.009G075100, Gorai.009G082400, Gorai.009G088200, Gorai.009G094700, Gorai.009G095600, Gorai.009G095900, Gorai.009G104600, Gorai.009G106500, Gorai.009G107000, Gorai.009G114600,
Gorai.009G115000, Gorai.009G116400, Gorai.009G117100, Gorai.009G118500, Gorai.009G122600, Gorai.009G128400, Gorai.009G139700, Gorai.009G152200, Gorai.009G175500, Gorai.009G186200, Gorai.009G187700, Gorai.009G190200, Gorai.009G195300, Gorai.009G205600, Gorai.009G208600, Gorai.009G212900, Gorai.009G223000, Gorai.009G223800, Gorai.009G228400, Gorai.009G246500, Gorai.009G257700, Gorai.009G269500, Gorai.009G292600, Gorai.009G303900, Gorai.009G316400,
Gorai.009G331800, Gorai.009G340100, Gorai.009G345400, Gorai.009G346100, Gorai.009G346800, Gorai.009G349600, Gorai.009G352200, Gorai.009G360000, Gorai.009G361000, Gorai.009G363600, Gorai.009G366800, Gorai.009G369400, Gorai.009G371800, Gorai.009G372300, Gorai.009G375000, Gorai.009G380100, Gorai.009G382200, Gorai.009G383800, Gorai.009G387600, Gorai.009G398100, Gorai.009G400200, Gorai.009G409800, Gorai.009G420700, Gorai.009G426200, Gorai.009G427300,
Gorai.009G428600, Gorai.009G440300, Gorai.009G443700, Gorai.009G450100, Gorai.009G450800, Gorai.009G450900, Gorai.009G451400, Gorai.009G452600, Gorai.010G008800, Gorai.010G009000, Gorai.010G012400, Gorai.010G012700, Gorai.010G019300, Gorai.010G022300, Gorai.010G022600, Gorai.010G023300, Gorai.010G025200, Gorai.010G026000, Gorai.010G028400, Gorai.010G029600, Gorai.010G036500, Gorai.010G040700, Gorai.010G046300, Gorai.010G052100, Gorai.010G064900,
Gorai.010G073600, Gorai.010G074800, Gorai.010G076200, Gorai.010G079300, Gorai.010G096600, Gorai.010G098500, Gorai.010G099700, Gorai.010G099900, Gorai.010G112700, Gorai.010G116600, Gorai.010G117400, Gorai.010G123000, Gorai.010G133600, Gorai.010G136100, Gorai.010G147400, Gorai.010G148000, Gorai.010G148700, Gorai.010G158000, Gorai.010G158200, Gorai.010G179300, Gorai.010G184500, Gorai.010G194100, Gorai.010G200100, Gorai.010G200500, Gorai.010G206100,
Gorai.010G207900, Gorai.010G213900, Gorai.010G218000, Gorai.010G222500, Gorai.010G223200, Gorai.010G227000, Gorai.010G229100, Gorai.010G239000, Gorai.010G241500, Gorai.010G242300, Gorai.010G245200, Gorai.010G248700, Gorai.010G252400, Gorai.011G002500, Gorai.011G010000, Gorai.011G011200, Gorai.011G014700, Gorai.011G028500, Gorai.011G034800, Gorai.011G043700, Gorai.011G045100, Gorai.011G045500, Gorai.011G053500, Gorai.011G055100, Gorai.011G061700,
Gorai.011G063200, Gorai.011G067200, Gorai.011G072900, Gorai.011G084800, Gorai.011G094500, Gorai.011G100800, Gorai.011G104700, Gorai.011G107500, Gorai.011G108000, Gorai.011G110600, Gorai.011G114600, Gorai.011G117900, Gorai.011G122800, Gorai.011G130700, Gorai.011G137200, Gorai.011G137900, Gorai.011G142200, Gorai.011G145300, Gorai.011G146700, Gorai.011G158300, Gorai.011G160300, Gorai.011G161200, Gorai.011G163100, Gorai.011G165000, Gorai.011G166300,
Gorai.011G176800, Gorai.011G179700, Gorai.011G181000, Gorai.011G188700, Gorai.011G195000, Gorai.011G195300, Gorai.011G205400, Gorai.011G206900, Gorai.011G213100, Gorai.011G216400, Gorai.011G218900, Gorai.011G224400, Gorai.011G229700, Gorai.011G233800, Gorai.011G236500, Gorai.011G236800, Gorai.011G237700, Gorai.011G239300, Gorai.011G240500, Gorai.011G247700, Gorai.011G256500, Gorai.011G258500, Gorai.011G259000, Gorai.011G259300, Gorai.011G259800,
Gorai.011G260400, Gorai.011G260600, Gorai.011G264200, Gorai.011G287100, Gorai.011G287200, Gorai.011G287300, Gorai.011G287500, Gorai.011G287700, Gorai.011G293600, Gorai.011G294500, Gorai.011G295000, Gorai.012G027900, Gorai.012G047800, Gorai.012G050200, Gorai.012G050500, Gorai.012G051000, Gorai.012G063400, Gorai.012G063500, Gorai.012G068500, Gorai.012G071400, Gorai.012G079500, Gorai.012G083100, Gorai.012G091100, Gorai.012G107400, Gorai.012G111600,
Gorai.012G116600, Gorai.012G117000, Gorai.012G117700, Gorai.012G119700, Gorai.012G128000, Gorai.012G129400, Gorai.012G136800, Gorai.012G137000, Gorai.012G137200, Gorai.012G137500, Gorai.012G138500, Gorai.012G141700, Gorai.012G143100, Gorai.012G144700, Gorai.012G144800, Gorai.012G147000, Gorai.012G152400, Gorai.012G156400, Gorai.012G156500, Gorai.012G160500, Gorai.012G167500, Gorai.012G182500, Gorai.012G186100, Gorai.012G186400, Gorai.013G002500,
Gorai.013G013000, Gorai.013G013800, Gorai.013G015400, Gorai.013G016500, Gorai.013G027500, Gorai.013G031700, Gorai.013G034900, Gorai.013G036600, Gorai.013G037400, Gorai.013G042400, Gorai.013G047200, Gorai.013G049600, Gorai.013G049800, Gorai.013G050500, Gorai.013G055700, Gorai.013G061300, Gorai.013G066100, Gorai.013G082000, Gorai.013G084800, Gorai.013G088600, Gorai.013G111100, Gorai.013G114500, Gorai.013G119500, Gorai.013G122700, Gorai.013G126000,
Gorai.013G136400, Gorai.013G143000, Gorai.013G144800, Gorai.013G146000, Gorai.013G148900, Gorai.013G160700, Gorai.013G166200, Gorai.013G176000, Gorai.013G184500, Gorai.013G187500, Gorai.013G192600, Gorai.013G202200, Gorai.013G203100, Gorai.013G207800, Gorai.013G209200, Gorai.013G218600, Gorai.013G220000, Gorai.013G221600, Gorai.013G221700, Gorai.013G225800, Gorai.013G226900, Gorai.013G232200, Gorai.013G234600, Gorai.013G234700, Gorai.013G235100,
Gorai.013G244000, Gorai.013G246100, Gorai.013G254600, Gorai.013G256900, Gorai.013G258900, Gorai.013G259900, Gorai.013G260800, Gorai.013G262400, Gorai.013G264500, Gorai.013G267700, Gorai.013G267900, Gorai.N016500, Gorai.N017900
